Organism: Olsenella profusa F0195. Proteins placed by automatic annotation (unreviewed entries).

Sub-pathway: L-glutamate 5-semialdehyde from L-glutamate
Step 1 of 2: glutamate 5-kinase (EC 2.7.2.11). Genes: proB (HMPREF1316_0239, U2UYF8)
  L-glutamate + ATP = L-glutamyl 5-phosphate + ADP [RHEA:14877]
Step 2 of 2: glutamate-5-semialdehyde dehydrogenase (EC 1.2.1.41). Genes: proA (HMPREF1316_1102, U2V5N7)
  L-glutamate 5-semialdehyde + phosphate + NADP(+) = L-glutamyl 5-phosphate + NADPH + H(+) [RHEA:19541]

Sub-pathway: L-proline from L-glutamate 5-semialdehyde
Step 1 of 1: pyrroline-5-carboxylate reductase (EC 1.5.1.2). Genes: proC (HMPREF1316_0376, U2T6W7)
  L-proline + NADP(+) = (S)-1-pyrroline-5-carboxylate + NADPH + 2 H(+) [RHEA:14109]
  L-proline + NAD(+) = (S)-1-pyrroline-5-carboxylate + NADH + 2 H(+) [RHEA:14105]

Pathway: L-proline biosynthesis (amino-acid biosynthesis) in Olsenella profusa F0195.
